# RNA processing > RNA modification > tRNA methylation > TRM6-TRM61 tRNA adenosine-methyltransferase complex > component TRM61

Organism: Magnolia biondii
Source: MapMan bin assignment (PLAZA 5.0)

Genes assigned to this bin (1):
- MBI05_g22036_MAGBIO

Identifier: 16.5.7.1.1
Parent bin: RNA processing > RNA modification > tRNA methylation > TRM6-TRM61 tRNA adenosine-methyltransferase complex
